Organism: Capsella rubella
Source: PlantRegMap
Method: promoter scan with the factor's binding motif, no further support

Genes with the motif in their promoter (538):
Carubv10005656m.g, Carubv10025690m.g, Carubv10013633m.g, Carubv10016863m.g, Carubv10012055m.g, Carubv10004374m.g, Carubv10021681m.g, Carubv10022219m.g, Carubv10004443m.g, Carubv10007718m.g, Carubv10003781m.g, Carubv10015549m.g, Carubv10026146m.g, Carubv10012051m.g, Carubv10015103m.g, Carubv10011020m.g, Carubv10022310m.g, Carubv10022687m.g, Carubv10017093m.g, Carubv10017782m.g, Carubv10027160m.g, Carubv10000392m.g, Carubv10024393m.g, Carubv10013523m.g, Carubv10003846m.g,
Carubv10005121m.g, Carubv10015281m.g, Carubv10026029m.g, Carubv10002924m.g, Carubv10019394m.g, Carubv10023867m.g, Carubv10000187m.g, Carubv10002820m.g, Carubv10028124m.g, Carubv10006380m.g, Carubv10009769m.g, Carubv10018901m.g, Carubv10002017m.g, Carubv10007554m.g, Carubv10011902m.g, Carubv10011769m.g, Carubv10025686m.g, Carubv10018707m.g, Carubv10017215m.g, Carubv10020701m.g, Carubv10000799m.g, Carubv10014632m.g, Carubv10019366m.g, Carubv10027918m.g, Carubv10011004m.g,
Carubv10004947m.g, Carubv10002513m.g, Carubv10000279m.g, Carubv10025412m.g, Carubv10022094m.g, Carubv10023541m.g, Carubv10015424m.g, Carubv10022441m.g, Carubv10002502m.g, Carubv10017047m.g, Carubv10004807m.g, Carubv10025666m.g, Carubv10009034m.g, Carubv10006628m.g, Carubv10007413m.g, Carubv10002111m.g, Carubv10008010m.g, Carubv10011415m.g, Carubv10017344m.g, Carubv10004831m.g, Carubv10000407m.g, Carubv10005325m.g, Carubv10004539m.g, Carubv10015364m.g, Carubv10016680m.g,
Carubv10008976m.g, Carubv10020862m.g, Carubv10020644m.g, Carubv10000764m.g, Carubv10024514m.g, Carubv10022327m.g, Carubv10012044m.g, Carubv10020166m.g, Carubv10007346m.g, Carubv10009848m.g, Carubv10015761m.g, Carubv10019077m.g, Carubv10022151m.g, Carubv10004407m.g, Carubv10022293m.g, Carubv10009138m.g, Carubv10011741m.g, Carubv10005044m.g, Carubv10010050m.g, Carubv10010672m.g, Carubv10007418m.g, Carubv10028644m.g, Carubv10004478m.g, Carubv10010322m.g, Carubv10012651m.g,
Carubv10015796m.g, Carubv10008775m.g, Carubv10012246m.g, Carubv10024669m.g, Carubv10021265m.g, Carubv10000134m.g, Carubv10016108m.g, Carubv10006349m.g, Carubv10021589m.g, Carubv10005624m.g, Carubv10012068m.g, Carubv10012177m.g, Carubv10021544m.g, Carubv10002640m.g, Carubv10020056m.g, Carubv10014250m.g, Carubv10001480m.g, Carubv10027212m.g, Carubv10028556m.g, Carubv10005926m.g, Carubv10016466m.g, Carubv10005911m.g, Carubv10006495m.g, Carubv10013781m.g, Carubv10016665m.g,
Carubv10003107m.g, Carubv10026588m.g, Carubv10014627m.g, Carubv10014688m.g, Carubv10016231m.g, Carubv10008262m.g, Carubv10002710m.g, Carubv10028262m.g, Carubv10012136m.g, Carubv10023525m.g, Carubv10015765m.g, Carubv10025062m.g, Carubv10001005m.g, Carubv10014881m.g, Carubv10015340m.g, Carubv10019135m.g, Carubv10006730m.g, Carubv10014587m.g, Carubv10009190m.g, Carubv10024859m.g, Carubv10024091m.g, Carubv10016909m.g, Carubv10008428m.g, Carubv10016265m.g, Carubv10026617m.g,
Carubv10002141m.g, Carubv10007000m.g, Carubv10007317m.g, Carubv10018861m.g, Carubv10008904m.g, Carubv10012209m.g, Carubv10019241m.g, Carubv10016281m.g, Carubv10018706m.g, Carubv10025103m.g, Carubv10025164m.g, Carubv10019451m.g, Carubv10016441m.g, Carubv10025252m.g, Carubv10023187m.g, Carubv10013824m.g, Carubv10012045m.g, Carubv10005845m.g, Carubv10010371m.g, Carubv10002116m.g, Carubv10009017m.g, Carubv10001712m.g, Carubv10012737m.g, Carubv10017502m.g, Carubv10010339m.g,
Carubv10004754m.g, Carubv10016850m.g, Carubv10008460m.g, Carubv10005908m.g, Carubv10012571m.g, Carubv10020910m.g, Carubv10028440m.g, Carubv10014566m.g, Carubv10028035m.g, Carubv10009096m.g, Carubv10025796m.g, Carubv10028587m.g, Carubv10007837m.g, Carubv10000696m.g, Carubv10018252m.g, Carubv10011406m.g, Carubv10001143m.g, Carubv10018858m.g, Carubv10005255m.g, Carubv10012816m.g, Carubv10000717m.g, Carubv10000887m.g, Carubv10026090m.g, Carubv10011154m.g, Carubv10011040m.g,
Carubv10000639m.g, Carubv10011381m.g, Carubv10013024m.g, Carubv10020831m.g, Carubv10021098m.g, Carubv10006131m.g, Carubv10013826m.g, Carubv10028135m.g, Carubv10015605m.g, Carubv10001861m.g, Carubv10025608m.g, Carubv10018606m.g, Carubv10022520m.g, Carubv10026860m.g, Carubv10020000m.g, Carubv10018990m.g, Carubv10019147m.g, Carubv10028680m.g, Carubv10013056m.g, Carubv10002590m.g, Carubv10011774m.g, Carubv10018156m.g, Carubv10022323m.g, Carubv10003142m.g, Carubv10010100m.g,
Carubv10022270m.g, Carubv10022436m.g, Carubv10007394m.g, Carubv10019035m.g, Carubv10001743m.g, Carubv10009901m.g, Carubv10026913m.g, Carubv10010811m.g, Carubv10019665m.g, Carubv10006225m.g, Carubv10021518m.g, Carubv10016278m.g, Carubv10022523m.g, Carubv10028639m.g, Carubv10016995m.g, Carubv10009489m.g, Carubv10004639m.g, Carubv10002769m.g, Carubv10024814m.g, Carubv10028365m.g, Carubv10020474m.g, Carubv10024329m.g, Carubv10003823m.g, Carubv10016440m.g, Carubv10021726m.g,
Carubv10027614m.g, Carubv10005994m.g, Carubv10025341m.g, Carubv10002912m.g, Carubv10000875m.g, Carubv10022119m.g, Carubv10017955m.g, Carubv10004967m.g, Carubv10013133m.g, Carubv10022838m.g, Carubv10009619m.g, Carubv10005109m.g, Carubv10017709m.g, Carubv10012577m.g, Carubv10000336m.g, Carubv10018988m.g, Carubv10027457m.g, Carubv10001405m.g, Carubv10003405m.g, Carubv10025021m.g, Carubv10007067m.g, Carubv10027772m.g, Carubv10015181m.g, Carubv10004737m.g, Carubv10020351m.g,
Carubv10008209m.g, Carubv10006942m.g, Carubv10011795m.g, Carubv10015585m.g, Carubv10001651m.g, Carubv10001873m.g, Carubv10028469m.g, Carubv10011906m.g, Carubv10011022m.g, Carubv10022435m.g, Carubv10009460m.g, Carubv10006032m.g, Carubv10027477m.g, Carubv10009557m.g, Carubv10002998m.g, Carubv10025104m.g, Carubv10017775m.g, Carubv10010306m.g, Carubv10009844m.g, Carubv10021604m.g, Carubv10028542m.g, Carubv10017909m.g, Carubv10010708m.g, Carubv10013572m.g, Carubv10011219m.g,
Carubv10016485m.g, Carubv10001433m.g, Carubv10022010m.g, Carubv10000590m.g, Carubv10005905m.g, Carubv10012092m.g, Carubv10024698m.g, Carubv10026147m.g, Carubv10025471m.g, Carubv10018507m.g, Carubv10025400m.g, Carubv10018509m.g, Carubv10001536m.g, Carubv10011389m.g, Carubv10019583m.g, Carubv10000826m.g, Carubv10017524m.g, Carubv10025150m.g, Carubv10016428m.g, Carubv10016122m.g, Carubv10011569m.g, Carubv10004011m.g, Carubv10012687m.g, Carubv10006880m.g, Carubv10012512m.g,
Carubv10019828m.g, Carubv10017602m.g, Carubv10020592m.g, Carubv10013285m.g, Carubv10016276m.g, Carubv10019948m.g, Carubv10019132m.g, Carubv10013630m.g, Carubv10009123m.g, Carubv10028127m.g, Carubv10011166m.g, Carubv10021067m.g, Carubv10018255m.g, Carubv10004419m.g, Carubv10020326m.g, Carubv10018426m.g, Carubv10010467m.g, Carubv10027631m.g, Carubv10001328m.g, Carubv10002535m.g, Carubv10014934m.g, Carubv10015667m.g, Carubv10011047m.g, Carubv10006317m.g, Carubv10011272m.g,
Carubv10019207m.g, Carubv10019234m.g, Carubv10022155m.g, Carubv10026380m.g, Carubv10001682m.g, Carubv10007513m.g, Carubv10019504m.g, Carubv10016202m.g, Carubv10011731m.g, Carubv10004095m.g, Carubv10011844m.g, Carubv10015490m.g, Carubv10022572m.g, Carubv10024529m.g, Carubv10014527m.g, Carubv10005209m.g, Carubv10017163m.g, Carubv10015183m.g, Carubv10016103m.g, Carubv10012020m.g, Carubv10022726m.g, Carubv10013981m.g, Carubv10021992m.g, Carubv10006244m.g, Carubv10011011m.g,
Carubv10019527m.g, Carubv10015885m.g, Carubv10016972m.g, Carubv10018920m.g, Carubv10015447m.g, Carubv10020718m.g, Carubv10000751m.g, Carubv10019667m.g, Carubv10027385m.g, Carubv10012395m.g, Carubv10024930m.g, Carubv10009430m.g, Carubv10002001m.g, Carubv10020930m.g, Carubv10017808m.g, Carubv10018485m.g, Carubv10000126m.g, Carubv10019595m.g, Carubv10021298m.g, Carubv10023498m.g, Carubv10028117m.g, Carubv10013136m.g, Carubv10026797m.g, Carubv10005498m.g, Carubv10003062m.g,
Carubv10002563m.g, Carubv10021695m.g, Carubv10010747m.g, Carubv10014243m.g, Carubv10005477m.g, Carubv10005740m.g, Carubv10023860m.g, Carubv10027530m.g, Carubv10027448m.g, Carubv10017729m.g, Carubv10021242m.g, Carubv10017415m.g, Carubv10020218m.g, Carubv10011108m.g, Carubv10010367m.g, Carubv10019051m.g, Carubv10007447m.g, Carubv10019079m.g, Carubv10012127m.g, Carubv10015021m.g, Carubv10013623m.g, Carubv10007582m.g, Carubv10018399m.g, Carubv10022614m.g, Carubv10001974m.g,
Carubv10005047m.g, Carubv10012836m.g, Carubv10021156m.g, Carubv10018701m.g, Carubv10022255m.g, Carubv10007110m.g, Carubv10011992m.g, Carubv10020316m.g, Carubv10016812m.g, Carubv10015511m.g, Carubv10021891m.g, Carubv10025953m.g, Carubv10004852m.g, Carubv10026981m.g, Carubv10010946m.g, Carubv10018542m.g, Carubv10021355m.g, Carubv10025410m.g, Carubv10018745m.g, Carubv10018954m.g, Carubv10001379m.g, Carubv10022292m.g, Carubv10013366m.g, Carubv10015740m.g, Carubv10016935m.g,
Carubv10011255m.g, Carubv10026182m.g, Carubv10025578m.g, Carubv10006647m.g, Carubv10028572m.g, Carubv10007535m.g, Carubv10020414m.g, Carubv10016381m.g, Carubv10012614m.g, Carubv10022815m.g, Carubv10027922m.g, Carubv10010986m.g, Carubv10025527m.g, Carubv10021269m.g, Carubv10020722m.g, Carubv10019391m.g, Carubv10008327m.g, Carubv10026927m.g, Carubv10019593m.g, Carubv10018571m.g, Carubv10002591m.g, Carubv10017432m.g, Carubv10023305m.g, Carubv10018959m.g, Carubv10002667m.g,
Carubv10027805m.g, Carubv10024509m.g, Carubv10024527m.g, Carubv10024816m.g, Carubv10006566m.g, Carubv10015140m.g, Carubv10007674m.g, Carubv10001706m.g, Carubv10023085m.g, Carubv10010494m.g, Carubv10024251m.g, Carubv10017233m.g, Carubv10018709m.g, Carubv10027531m.g, Carubv10002510m.g, Carubv10022702m.g, Carubv10004227m.g, Carubv10022611m.g, Carubv10020054m.g, Carubv10018552m.g, Carubv10004684m.g, Carubv10021738m.g, Carubv10001958m.g, Carubv10003193m.g, Carubv10015260m.g,
Carubv10015131m.g, Carubv10006336m.g, Carubv10014364m.g, Carubv10002266m.g, Carubv10027642m.g, Carubv10027517m.g, Carubv10008868m.g, Carubv10014089m.g, Carubv10024734m.g, Carubv10003068m.g, Carubv10016413m.g, Carubv10022364m.g, Carubv10004310m.g, Carubv10026735m.g, Carubv10024777m.g, Carubv10008646m.g, Carubv10011281m.g, Carubv10013651m.g, Carubv10008706m.g, Carubv10013271m.g, Carubv10016307m.g, Carubv10017067m.g, Carubv10008116m.g, Carubv10024660m.g, Carubv10008081m.g,
Carubv10022176m.g, Carubv10002766m.g, Carubv10017058m.g, Carubv10000885m.g, Carubv10025722m.g, Carubv10026859m.g, Carubv10002246m.g, Carubv10017895m.g, Carubv10024897m.g, Carubv10003094m.g, Carubv10004871m.g, Carubv10020906m.g, Carubv10011257m.g

Regulon: Carubv10023568m.g targets
